Riboflavin/FAD biosynthesis in Planctopirus limnophila DSM 3776

Genome GCF_000092105.1 (Planctomycetota); 7 of 12 orthologous groups present.

- ribA, GTP cyclohydrolase II (COG0807; EC 3.5.4.25): PLIM_RS11735 (WP_013110534.1, 423 aa)
  GTP + 4 H2O = 2,5-diamino-6-hydroxy-4-(5-phosphoribosylamino)-pyrimidine + formate + 2 phosphate + 3 H(+)
- RibD1, Diaminohydroxyphosphoribosylaminopyrimidine deaminase (COG0117; EC 3.5.4.26): PLIM_RS17810 (WP_013111705.1, 401 aa)
  2,5-diamino-6-hydroxy-4-(5-phosphoribosylamino)-pyrimidine + H2O + H(+) = 5-amino-6-(5-phospho-D-ribosylamino)uracil + NH4(+)
- RibD2, 5-amino-6-(5-phosphoribosylamino)uracil reductase (COG1985; EC 1.1.1.193): PLIM_RS17810 (WP_013111705.1, 401 aa)
  5-amino-6-(5-phospho-D-ribitylamino)uracil + NADP(+) = 5-amino-6-(5-phospho-D-ribosylamino)uracil + NADPH + H(+)
- RibB, 3,4-dihydroxy-2-butanone 4-phosphate synthase (COG0108; EC 4.1.99.12): PLIM_RS11735 (WP_013110534.1, 423 aa)
  D-ribulose 5-phosphate = (2S)-2-hydroxy-3-oxobutyl phosphate + formate + H(+)
- RibE, 6,7-dimethyl-8-ribityllumazine synthase (COG0054; EC 2.5.1.78): PLIM_RS18500 (WP_013111844.1, 159 aa)
  (2S)-2-hydroxy-3-oxobutyl phosphate + 5-amino-6-(D-ribitylamino)uracil = 6,7-dimethyl-8-(1-D-ribityl)lumazine + phosphate + 2 H2O + H(+)
- RibC, Riboflavin synthase (COG0307; EC 2.5.1.9): PLIM_RS13375 (WP_230849309.1, 215 aa)
  2 6,7-dimethyl-8-(1-D-ribityl)lumazine + H(+) = 5-amino-6-(D-ribitylamino)uracil + riboflavin
- RibF1, FAD synthase (COG0196; EC 2.7.7.2): PLIM_RS03795 (WP_230849388.1, 318 aa)
  FMN + ATP + H(+) = FAD + diphosphate
Not found in this genome: gch3 (COG2429), ArfB (COG1402), RibCA (COG1731), RifK (COG1339), RibL (COG0615)
